MapMan bin: RNA biosynthesis > RNA polymerase II-dependent transcription > pre-initiation complex > TATA box-binding protein (TBP) regulation > NC2 regulator complex > alpha component
Species: Chondrus crispus
Database: MapMan bin assignment (Mercator4 X4, Ensembl Plants 39)
Identifier: 15.3.2.7.1.1
Parent bin: RNA biosynthesis > RNA polymerase II-dependent transcription > pre-initiation complex > TATA box-binding protein (TBP) regulation > NC2 regulator complex

Genes assigned to this bin (1):
- CHC_T00006330001 (hypothetical protein)
